UMP biosynthesis via salvage pathway in Sulfitobacter marinus

Class: Pyrimidine metabolism. Proteins placed by automatic annotation (unreviewed entries).

Sub-pathway: UMP from uracil
Step 1 of 1: uracil phosphoribosyltransferase (EC 2.4.2.9). Genes: upp (SAMN04488040_1348, A0A1I6RMT9)
  UMP + diphosphate = 5-phospho-alpha-D-ribose 1-diphosphate + uracil [RHEA:13017]
